L-tryptophan biosynthesis in Idiomarina fontislapidosi

Class: Amino-acid biosynthesis. Proteins placed by automatic annotation (unreviewed entries).

Sub-pathway: L-tryptophan from chorismate
Step 1 of 5: anthranilate synthase (EC 4.1.3.27). Genes: CWE25_08780 (A0A432XXE9)
  chorismate + L-glutamine = anthranilate + pyruvate + L-glutamate + H(+) [RHEA:21732]
Step 2 of 5: anthranilate phosphoribosyltransferase (EC 2.4.2.18). Genes: trpD (CWE25_08770, A0A432XX38)
  N-(5-phospho-beta-D-ribosyl)anthranilate + diphosphate = 5-phospho-alpha-D-ribose 1-diphosphate + anthranilate [RHEA:11768]
Step 4 of 5: indole-3-glycerol-phosphate synthase (EC 4.1.1.48); phosphoribosylanthranilate isomerase (EC 5.3.1.24). Genes: trpC (CWE25_08765, A0A432XXJ9)
  1-(2-carboxyphenylamino)-1-deoxy-D-ribulose 5-phosphate + H(+) = (1S,2R)-1-C-(indol-3-yl)glycerol 3-phosphate + CO2 + H2O [RHEA:23476]
  N-(5-phospho-beta-D-ribosyl)anthranilate = 1-(2-carboxyphenylamino)-1-deoxy-D-ribulose 5-phosphate [RHEA:21540]
Step 5 of 5: tryptophan synthase (EC 4.2.1.20). Genes: trpB (CWE25_08760, A0A432XX52), trpA (CWE25_08755, A0A432XX67)
  (1S,2R)-1-C-(indol-3-yl)glycerol 3-phosphate + L-serine = D-glyceraldehyde 3-phosphate + L-tryptophan + H2O [RHEA:10532]
